# Fluorobenzoate degradation - Rhizobium indigoferae
KEGG pathway rif00364
Organism: Rhizobium indigoferae (Prokaryotes > Bacteria > Alphaproteobacteria > Rhizobium)
Projected from a reference pathway through KEGG orthologs, so not all of it need apply to this organism.
Only part of this genome's gene assignments is listed here.
Class: Metabolism > Xenobiotics biodegradation and metabolism

Reactions
- Bromoxynil => 3,5-Dibromo-4-hydroxybenzamide. Bromoxynil + H2O <=> 3,5-Dibromo-4-hydroxybenzamide (R07780, EC 4.2.1.84). Catalysed by nitrile hydratase subunit alpha: nthA (U5G49_002775), nthA (U5G49_006210); nitrile hydratase subunit beta: nthB (U5G49_002774), nthB (U5G49_006209).
- 5-Fluoromuconolactone => 2-Maleylacetate. 5-Fluoromuconolactone + H2O <=> 2-Maleylacetate + Hydrofluoric acid (R08120, EC 3.1.1.45). Catalysed by carboxymethylenebutenolidase: yghX (U5G49_004907).
- 4-Fluoromuconolactone => 2-Maleylacetate. 4-Fluoromuconolactone + H2O <=> 2-Maleylacetate + Hydrofluoric acid (R08121, EC 3.1.1.45). Catalysed by carboxymethylenebutenolidase: yghX.
